Pathway: Other glycan degradation - Gimesia benthica
KEGG pathway gim00511
Organism: Gimesia benthica (Prokaryotes > Bacteria > Planctomycetota > Gimesia)
Derived from the reference map by orthology, which does not show that the pathway is active here.
Class: Metabolism > Glycan biosynthesis and metabolism

[Genes]
* F1728_01475: exo-alpha-sialidase [K01186; EC 3.2.1.18]
* F1728_02575: exo-alpha-sialidase [K01186; EC 3.2.1.18]
* F1728_29675: sialidase [K01186; EC 3.2.1.18]
* F1728_05775: exo-alpha-sialidase [K01186; EC 3.2.1.18]
* F1728_12860: exo-alpha-sialidase [K01186; EC 3.2.1.18]
* F1728_07255: exo-alpha-sialidase [K01186; EC 3.2.1.18]
* F1728_00190: N(4)-(beta-N-acetylglucosaminyl)-L-asparaginase [K01444; EC 3.5.1.26]
